Pyruvate metabolism in Streptococcus mitis ATCC 6249
Subsystem of AGORA2 Streptococcus mitis ATCC 6249, a genome-scale metabolic model of Streptococcus mitis ATCC 6249, version 2.01. It holds 19 reactions and 27 genes.

reaction | equation | compartment | EC | gene rule | PMID
acetate kinase | Acetate + ATP <=> Acetyl phosphate + ADP | cytosol | 2.7.2.1 | HMPREF8571_RS10765 or WP_000167798.1 | -
phosphotransacetylase | Acetyl-CoA + phosphate <=> Acetyl phosphate + CoA | cytosol | 2.3.1.8 | WP_000451565.1 or HMPREF8571_RS07455 | -
(R)-Acetoin racemase | (R)-Acetoin <=> (S)-Acetoin | cytosol | - | HMPREF8571_RS10475 or WP_000084988.1 | -
alcohol dehydrogenase (glycerol) | D-Glyceraldehyde + H+ + NADH <=> Glycerol + NAD+ | cytosol | 1.1.1.1 | HMPREF8571_RS08575 or HMPREF8571_RS10710 | -
Lactaldehyde Dehydrogenase | H2O + (S)-lactaldehyde + NAD+ => 2 H+ + L-lactate + NADH | cytosol | 1.2.1.22 | HMPREF8571_RS03555 | -
S lactate acetaldehyde lyase formate forming | L-lactate => Acetaldehyde + Formate | cytosol | - | HMPREF8571_RS08020 | -
acetaldehyde dehydrogenase (acetylating) | Acetaldehyde + CoA + NAD+ <=> Acetyl-CoA + H+ + NADH | cytosol | 1.2.1.10 | HMPREF8571_RS10710 | -
Acetyl-CoA:carbon-dioxide ligase (ADP-forming) | Acetyl-CoA + Carboxybiotin-carboxyl-carrier protein => Holocarboxylase (biotin covalent bound to Lys residue of apoC) + Malonyl-CoA | cytosol | 6.4.1.2 | HMPREF8571_RS04460 and HMPREF8571_RS04455 | -
L-Lactate dehydrogenase, irreversible | 2 Ferricytochrome c + L-lactate => 2 Ferrocytochrome C + 2 H+ + Pyruvate | cytosol | - | WP_000204734.1 or HMPREF8571_RS07865 | -
2-aceto-2-hydroxybutanoate synthase | 2-Oxobutanoate + H+ + Pyruvate => (S)-2-Aceto-2-hydroxybutanoate + CO2 | cytosol | 2.2.1.6 | WP_000411728.1 | -
pyruvate formate lyase | CoA + Pyruvate => Acetyl-CoA + Formate | cytosol | 2.3.1.54 | HMPREF8571_RS04115 or HMPREF8571_RS10445 | -
pyruvate oxidase | H+ + O2 + phosphate + Pyruvate => Acetyl phosphate + CO2 + Hydrogen peroxide | cytosol | 1.2.3.3 | HMPREF8571_RS05460 or WP_000191792.1 | -
L-Lactate dehydrogenase (ubiquinone) | L-lactate + Ubiquinone-8 => Pyruvate + Ubiquinol-8 | cytosol | 1.1.2.3 | WP_000204734.1 or HMPREF8571_RS07865 | -
L-Lactate dehydrogenase (menaquinone) | L-lactate + Menaquinone 8 => Menaquinol 8 + Pyruvate | cytosol | 1.1.2.3 | WP_000204734.1 or HMPREF8571_RS07865 | -
Lactaldehyde reductase (glycolaldehyde) | glycolaldehyde + H+ + NADH <=> 1,2-Ethanediol + NAD+ | cytosol | - | WP_000190425.1 | -
phosphoenolpyruvate carboxylase, reversible | H+ + Oxaloacetate + phosphate <=> CO2 + H2O + Phosphoenolpyruvate | cytosol | 4.1.1.31 | WP_000058162.1 or HMPREF8571_RS06425 | -
Pyrophosphate:acetate phosphotransferase | Acetate + Diphosphate => Acetyl phosphate + phosphate | cytosol | - | HMPREF8571_RS03100 or WP_000019630.1 | -
Hydroxyacylglutathione Hydrolase | H2O + (R)-S-lactoylglutathionate(1-) => Reduced glutathione + H+ + D-lactate | cytosol | 3.1.2.6 | HMPREF8571_RS04930 | -
Lactoylglutathione Lyase | Reduced glutathione + methylglyoxal => (R)-S-lactoylglutathionate(1-) | cytosol | 4.4.1.5 | WP_000157142.1 or HMPREF8571_RS06215 | -

Genes: HMPREF8571_RS10710, HMPREF8571_RS04460, HMPREF8571_RS04455, WP_000411728.1, HMPREF8571_RS10765, WP_000167798.1, HMPREF8571_RS10475, WP_000084988.1, HMPREF8571_RS08575, HMPREF8571_RS04930, HMPREF8571_RS08020, HMPREF8571_RS03555, WP_000190425.1, WP_000157142.1, HMPREF8571_RS06215, WP_000204734.1, HMPREF8571_RS07865, HMPREF8571_RS04115, HMPREF8571_RS10445, WP_000058162.1, HMPREF8571_RS06425, HMPREF8571_RS03100, WP_000019630.1, WP_000451565.1, HMPREF8571_RS07455, HMPREF8571_RS05460, WP_000191792.1